Pathway: beta-Alanine metabolism - Haloterrigena alkaliphila
KEGG pathway hakz00410
Organism: Haloterrigena alkaliphila (Prokaryotes > Archaea > Methanobacteriota > Haloterrigena)
Derived from the reference map by orthology, which does not show that the pathway is active here.
Class: Metabolism > Metabolism of other amino acids

[Reactions]
- beta-Alanine <=> 3-Oxopropanoate. beta-Alanine + 2-Oxoglutarate <=> 3-Oxopropanoate + L-Glutamate (R00908, EC 2.6.1.19). Catalysed by 4-aminobutyrate aminotransferase: J0X25_01305, J0X25_15240.
- beta-Alanine => D-4'-Phosphopantothenate. ATP + (R)-4-Phosphopantoate + beta-Alanine <=> AMP + Diphosphate + D-4'-Phosphopantothenate (R09379, EC 6.3.2.36). Catalysed by 4-phosphopantoate---beta-alanine ligase: J0X25_01575.
- L-Aspartate => beta-Alanine. L-Aspartate <=> beta-Alanine + CO2 (R00489, EC 4.1.1.11). Catalysed by tyrosine decarboxylase / aspartate 1-decarboxylase: mfnA (J0X25_11200).
- 3-Ureidopropionate <=> beta-Alanine. 3-Ureidopropionate + H2O <=> beta-Alanine + CO2 + Ammonia (R00905, EC 3.5.1.6). Catalysed by beta-ureidopropionase / N-carbamoyl-L-amino-acid hydrolase: J0X25_19450.
- 3-Aminopropanal => beta-Alanine. 3-Aminopropanal + NAD+ + H2O <=> beta-Alanine + NADH + H+ (R00904, EC 1.2.1.3). Catalysed by aldehyde dehydrogenase (NAD+): J0X25_02495, J0X25_04470, J0X25_12690, J0X25_16275.
- 4-Aminobutyraldehyde => 4-Aminobutanoate. 4-Aminobutyraldehyde + NAD+ + H2O <=> 4-Aminobutanoate + NADH + H+ (R02549, EC 1.2.1.3). Catalysed by aldehyde dehydrogenase (NAD+): J0X25_02495, J0X25_04470, J0X25_12690, J0X25_16275.
- 1,3-Diaminopropane => 3-Aminopropanal. 1,3-Diaminopropane + Oxygen + H2O <=> 3-Aminopropanal + Ammonia + Hydrogen peroxide (R03139, EC 1.4.3.21). Catalysed by primary-amine oxidase: J0X25_09220.
